Glutathione metabolism in Leptospira ilyithenensis

Class: Sulfur metabolism. Proteins placed by automatic annotation (unreviewed entries).

Member: glutathione gamma-glutamate hydrolase (EC 3.4.19.13); gamma-glutamyltransferase (EC 2.3.2.2). Genes: ggt (EHS11_14480, A0A4R9LKM4)
  glutathione + H2O = L-cysteinylglycine + L-glutamate [RHEA:28807]
  an S-substituted glutathione + H2O = an S-substituted L-cysteinylglycine + L-glutamate [RHEA:59468]
  an N-terminal (5-L-glutamyl)-[peptide] + an alpha-amino acid = 5-L-glutamyl amino acid + an N-terminal L-alpha-aminoacyl-[peptide] [RHEA:23904]
